Fatty Acid Metabolism in Actinokineospora terrae DSM 44260
Subsystem of EMBL GEMs Actinokineospora terrae DSM 44260, a genome-scale metabolic model of Actinokineospora terrae DSM 44260. It holds 10 reactions and 6 genes.
The model file names no subsystems; reactions are grouped by the subsystem or pathway that their identifiers have in BiGG, VMH, KEGG or MetaCyc, so a group may be only a fragment of its pathway.

- H+ + Nicotinamide adenine dinucleotide phosphate - reduced + O2 + Stearoyl-CoA (n-C18:0CoA) => 2 H2O + Nicotinamide adenine dinucleotide phosphate + Octadecenoyl-CoA (n-C18:1CoA) in the cytosol. Stearoyl CoA desaturase  n C180CoA   n C181CoA (EC 1.14.19.1), encoded by WP_092787308.1.
- ATP + 9 Coenzyme A + 7 Flavin adenine dinucleotide oxidized + 8 H2O + 8 Nicotinamide adenine dinucleotide + Octadecenoate (n-C18:1) => 9 Acetyl-CoA + AMP + 7 Flavin adenine dinucleotide reduced + 8 H+ + 8 Nicotinamide adenine dinucleotide - reduced + Diphosphate in the cytosol. FAO10, encoded by WP_092776815.1 and WP_092780199.1 and WP_092782600.1 and WP_092782603.1.
- ATP + 8 Coenzyme A + 6 Flavin adenine dinucleotide oxidized + 7 H2O + Hexadecenoate (n-C16:1) + 7 Nicotinamide adenine dinucleotide => 8 Acetyl-CoA + AMP + 6 Flavin adenine dinucleotide reduced + 7 H+ + 7 Nicotinamide adenine dinucleotide - reduced + Diphosphate in the cytosol. FAO11, encoded by WP_092776815.1 and WP_092780199.1 and WP_092782600.1 and WP_092782603.1.
- Dodecanoate (n-C12:0) + 3 H+ + Malonyl-CoA + 2 Nicotinamide adenine dinucleotide phosphate - reduced => CO2 + Coenzyme A + H2O + 2 Nicotinamide adenine dinucleotide phosphate + Tetradecanoate (n-C14:0) in the cytosol. Fatty acid synthase  n C140 (EC 2.3.1.85), encoded by WP_092776903.1.
- ATP + 7 Coenzyme A + 6 Flavin adenine dinucleotide oxidized + 6 H2O + 6 Nicotinamide adenine dinucleotide + Tetradecanoate (n-C14:0) => 7 Acetyl-CoA + AMP + 6 Flavin adenine dinucleotide reduced + 6 H+ + 6 Nicotinamide adenine dinucleotide - reduced + Diphosphate in the cytosol. Fatty acid oxidation (tetradecanoate), encoded by WP_092776815.1 and WP_092780199.1 and WP_092782600.1 and WP_092782603.1.
- H2O + Phosphatidylethanolamine (dihexadecanoyl, n-C16:0) => 2-Acyl-sn-glycero-3-phosphoethanolamine (n-C16:0) + H+ + Hexadecanoate (n-C16:0) in the cytosol. PLIPA1E160 (EC 3.1.1.32), no gene assigned.
- ATP + 8 Coenzyme A + 7 Flavin adenine dinucleotide oxidized + 7 H2O + Hexadecanoate (n-C16:0) + 7 Nicotinamide adenine dinucleotide => 8 Acetyl-CoA + AMP + 7 Flavin adenine dinucleotide reduced + 7 H+ + 7 Nicotinamide adenine dinucleotide - reduced + Diphosphate in the cytosol. Fatty acid oxidation (n-C16:0), encoded by WP_092776815.1 and WP_092780199.1 and WP_092782600.1 and WP_092782603.1.
- H2O + Phosphatidylethanolamine (dioctadecanoyl, n-C18:0) => 2-Acyl-sn-glycero-3-phosphoethanolamine (n-C18:0) + H+ + Octadecanoate (n-C18:0) in the cytosol. PLIPA1E180 (EC 3.1.1.32), no gene assigned.
- ATP + 9 Coenzyme A + 8 Flavin adenine dinucleotide oxidized + 8 H2O + 8 Nicotinamide adenine dinucleotide + Octadecanoate (n-C18:0) => 9 Acetyl-CoA + AMP + 8 Flavin adenine dinucleotide reduced + 8 H+ + 8 Nicotinamide adenine dinucleotide - reduced + Diphosphate in the cytosol. Fatty acid oxidation (octadecanoate), encoded by WP_092776815.1 and WP_092780199.1 and WP_092782600.1 and WP_092782603.1.
- 3 H+ + Malonyl-CoA + 2 Nicotinamide adenine dinucleotide phosphate - reduced + Octadecanoate (n-C18:0) => CO2 + Coenzyme A + H2O + 2 Nicotinamide adenine dinucleotide phosphate + Arachidic acid in the cytosol. FAS200, no gene assigned.